One subsystem of Gut microbiome atlas model msp_0579, a genome-scale metabolic model of unclassified Lachnospiraceae (metagenomic species pangenome msp_0579): 156 reactions.
The model file names no subsystems; reactions are grouped by the subsystem or pathway that their identifiers have in BiGG, VMH, KEGG or MetaCyc, so a group may be only a fragment of its pathway.

1. t_Cl
   Cl- [boundary] <-> Cl- [cytosol]

2. t_Sulfate
   Sulfate [boundary] <-> Sulfate [cytosol]

3. t_Cu2+
   Cu2+ [boundary] <-> Cu2+ [cytosol]

4. t_Mg
   Mg [boundary] <-> Mg [cytosol]

5. t_Ca2+
   Ca2+ [boundary] <-> Ca2+ [cytosol]

6. t_NH3
   NH3 [boundary] <-> NH3 [cytosol]

7. t_H2O
   H2O [boundary] <-> H2O [cytosol]

8. t_Biomass
   Biomass [boundary] <-> Biomass [cytosol]

9. t_D-Lactate
   D-Lactate [boundary] <-> D-Lactate [cytosol]

10. t_Ethanol
   Ethanol [boundary] <-> Ethanol [cytosol]

11. t_Formate
   Formate [boundary] <-> Formate [cytosol]

12. t_H2
   H2 [boundary] <-> H2 [cytosol]

13. t_L-Lactate
   L-Lactate [boundary] <-> L-Lactate [cytosol]

14. t_Nitrite
   Nitrite [boundary] <-> Nitrite [cytosol]

15. t_Phosphate
   Phosphate [boundary] <-> Phosphate [cytosol]

16. t_Propionate
   Propionate [boundary] <-> Propionate [cytosol]

17. t_O2
   O2 [boundary] <-> O2 [cytosol]

18. t_D-Glucose
   D-Glucose [boundary] <-> D-Glucose [cytosol]

19. t_CO2
   CO2 [boundary] <-> CO2 [cytosol]

20. t_Acetate
   Acetate [boundary] <-> Acetate [cytosol]

21. t_Succinate
   Succinate [boundary] <-> Succinate [cytosol]

22. t_(S,S)-2,3-Butanediol
   (S,S)-2,3-Butanediol [boundary] <-> (S,S)-2,3-Butanediol [cytosol]

23. t_H2S
   H2S [boundary] <-> H2S [cytosol]

24. t_Fe2
   Fe2+ [boundary] <-> Fe2+ [cytosol]

25. t_fe3
   fe3 [boundary] <-> fe3 [cytosol]

26. t_Acetaldehyde
   Acetaldehyde [boundary] <-> Acetaldehyde [cytosol]

27. t_Adenosine
   Adenosine [boundary] <-> Adenosine [cytosol]

28. t_AMP
   AMP [boundary] <-> AMP [cytosol]

29. t_Amylotriose
   Amylotriose [boundary] <-> Amylotriose [cytosol]

30. t_BIOT
   BIOT [boundary] <-> BIOT [cytosol]

31. t_Cytidine
   Cytidine [boundary] <-> Cytidine [cytosol]

32. t_Cytosine
   Cytosine [boundary] <-> Cytosine [cytosol]

33. t_DAlanine
   D-Alanine [boundary] <-> D-Alanine [cytosol]

34. t_Deoxyadenosine
   Deoxyadenosine [boundary] <-> Deoxyadenosine [cytosol]

35. t_Deoxycytidine
   Deoxycytidine [boundary] <-> Deoxycytidine [cytosol]

36. t_Deoxyguanosine
   Deoxyguanosine [boundary] <-> Deoxyguanosine [cytosol]

37. t_Deoxyinosine
   Deoxyinosine [boundary] <-> Deoxyinosine [cytosol]

38. t_Deoxyuridine
   Deoxyuridine [boundary] <-> Deoxyuridine [cytosol]

39. t_DRibose
   D-Ribose [boundary] <-> D-Ribose [cytosol]

40. t_Glycerol
   Glycerol [boundary] <-> Glycerol [cytosol]

41. t_GSH
   GSH [boundary] <-> GSH [cytosol]

42. t_Guanine
   Guanine [boundary] <-> Guanine [cytosol]

43. t_H2S2O3
   H2S2O3 [boundary] <-> H2S2O3 [cytosol]

44. t_Heme
   Heme [boundary] <-> Heme [cytosol]

45. t_Homocysteine
   Homocysteine [boundary] <-> Homocysteine [cytosol]

46. t_HYXN
   HYXN [boundary] <-> HYXN [cytosol]

47. t_Inosine
   Inosine [boundary] <-> Inosine [cytosol]

48. t_LACT
   LACT [boundary] <-> LACT [cytosol]

49. t_LAlanine
   L-Alanine [boundary] <-> L-Alanine [cytosol]

50. t_LArabinose
   L-Arabinose [boundary] <-> L-Arabinose [cytosol]

51. t_LArginine
   L-Arginine [boundary] <-> L-Arginine [cytosol]

52. t_LAsparagine
   L-Asparagine [boundary] <-> L-Asparagine [cytosol]

53. t_LAspartate
   L-Aspartate [boundary] <-> L-Aspartate [cytosol]

54. t_LCysteine
   L-Cysteine [boundary] <-> L-Cysteine [cytosol]

55. t_LGlutamate
   L-Glutamate [boundary] <-> L-Glutamate [cytosol]

56. t_LGlutamine
   L-Glutamine [boundary] <-> L-Glutamine [cytosol]

57. t_LHistidine
   L-Histidine [boundary] <-> L-Histidine [cytosol]

58. t_LInositol
   L-Inositol [boundary] <-> L-Inositol [cytosol]

59. t_LIsoleucine
   L-Isoleucine [boundary] <-> L-Isoleucine [cytosol]

60. t_LLeucine
   L-Leucine [boundary] <-> L-Leucine [cytosol]

61. t_LLysine
   L-Lysine [boundary] <-> L-Lysine [cytosol]

62. t_LMethionine
   L-Methionine [boundary] <-> L-Methionine [cytosol]

63. t_LPhenylalanine
   L-Phenylalanine [boundary] <-> L-Phenylalanine [cytosol]

64. t_LThreonine
   L-Threonine [boundary] <-> L-Threonine [cytosol]

65. t_LTryptophan
   L-Tryptophan [boundary] <-> L-Tryptophan [cytosol]

66. t_LTyrosine
   L-Tyrosine [boundary] <-> L-Tyrosine [cytosol]

67. t_LValine
   L-Valine [boundary] <-> L-Valine [cytosol]

68. t_Maltose
   Maltose [boundary] <-> Maltose [cytosol]

69. t_Niacin
   Niacin [boundary] <-> Niacin [cytosol]

70. t_Ornithine
   Ornithine [boundary] <-> Ornithine [cytosol]

71. t_PPi
   PPi [boundary] <-> PPi [cytosol]

72. t_Pyridoxol
   Pyridoxol [boundary] <-> Pyridoxol [cytosol]

73. t_XAN
   XAN [boundary] <-> XAN [cytosol]

74. t_(R)3Hydroxybutanoate
   (R)-3-Hydroxybutanoate [boundary] <-> (R)-3-Hydroxybutanoate [cytosol]

75. t_5Deoxyadenosine
   5'-Deoxyadenosine [boundary] <-> 5'-Deoxyadenosine [cytosol]

76. t_Acetoacetate
   Acetoacetate [boundary] <-> Acetoacetate [cytosol]

77. t_Calomide
   Calomide [boundary] <-> Calomide [cytosol]

78. t_Cbl
   Cbl [boundary] <-> Cbl [cytosol]

79. t_Citrate
   Citrate [boundary] <-> Citrate [cytosol]

80. t_CysGly
   Cys-Gly [boundary] <-> Cys-Gly [cytosol]

81. t_Glycine
   Glycine [boundary] <-> Glycine [cytosol]

82. t_Glycolaldehyde
   Glycolaldehyde [boundary] <-> Glycolaldehyde [cytosol]

83. t_LProline
   L-Proline [boundary] <-> L-Proline [cytosol]

84. t_Maltohexaose
   Maltohexaose [boundary] <-> Maltohexaose [cytosol]

85. t_Methanol
   Methanol [boundary] <-> Methanol [cytosol]

86. t_NAcetylDglucosamine
   N-Acetyl-D-glucosamine [boundary] <-> N-Acetyl-D-glucosamine [cytosol]

87. t_PM
   PM [boundary] <-> PM [cytosol]

88. t_Putrescine
   Putrescine [boundary] <-> Putrescine [cytosol]

89. t_Pyridoxal
   Pyridoxal [boundary] <-> Pyridoxal [cytosol]

90. t_Riboflavin
   Riboflavin [boundary] <-> Riboflavin [cytosol]

91. t_Salicin
   Salicin [boundary] <-> Salicin [cytosol]

92. t_Sorbitol
   Sorbitol [boundary] <-> Sorbitol [cytosol]

93. t_Spermidine
   Spermidine [boundary] <-> Spermidine [cytosol]

94. t_Sucrose
   Sucrose [boundary] <-> Sucrose [cytosol]

95. t_Taurine
   Taurine [boundary] <-> Taurine [cytosol]

96. t_Thiamin
   Thiamin [boundary] <-> Thiamin [cytosol]

97. t_Thyminose
   Thyminose [boundary] <-> Thyminose [cytosol]

98. t_TRHL
   TRHL [boundary] <-> TRHL [cytosol]

99. t_Uracil
   Uracil [boundary] <-> Uracil [cytosol]

100. t_Uridine
   Uridine [boundary] <-> Uridine [cytosol]

101. t_Ursin
   Ursin [boundary] <-> Ursin [cytosol]

102. t_Mn2+
   Mn2+ [boundary] <-> Mn2+ [cytosol]

103. t_Fumarate
   Fumarate [boundary] <-> Fumarate [cytosol]

104. t_Oxidized glutathione
   Oxidized glutathione [boundary] <-> Oxidized glutathione [cytosol]

105. t_Adenine
   Adenine [boundary] <-> Adenine [cytosol]

106. t_Nicotinamide
   Nicotinamide [boundary] <-> Nicotinamide [cytosol]

107. t_4-Hydroxybenzoate
   4-Hydroxybenzoate [boundary] <-> 4-Hydroxybenzoate [cytosol]

108. t_Co2+
   Co2+ [boundary] <-> Co2+ [cytosol]

109. t_D-Glutamate
   D-Glutamate [boundary] <-> D-Glutamate [cytosol]

110. t_Chorismate
   Chorismate [boundary] <-> Chorismate [cytosol]

111. t_Folate
   Folate [boundary] <-> Folate [cytosol]

112. t_N-Acetyl-D-mannosamine
   N-Acetyl-D-mannosamine [boundary] <-> N-Acetyl-D-mannosamine [cytosol]

113. t_Siroheme
   Siroheme [boundary] <-> Siroheme [cytosol]

114. t_Selenate
   Selenate [boundary] <-> Selenate [cytosol]

115. t_Menaquinone 7
   Menaquinone 7 [boundary] <-> Menaquinone 7 [cytosol]

116. NADH dehydrogenase (menaquinone-7 & 4 protons), EC 1.6.5.3
   NADH [cytosol] + 5 H+ [cytosol] + Menaquinone 7 [cytosol] -> NAD [cytosol] + mql7 [cytosol] + 4 H+ [extracellularC]

117. NADH dehydrogenase (Menaquinone 7 & 2 protons)
   NADH [cytosol] + 3 H+ [cytosol] + Menaquinone 7 [cytosol] -> NAD [cytosol] + mql7 [cytosol] + 2 H+ [extracellularC]

118. t_2-Demethylmenaquinone 8
   2-Demethylmenaquinone 8 [boundary] <-> 2-Demethylmenaquinone 8 [cytosol]

119. NADH dehydrogenase (demethylmenaquinone-8 & 3 protons) (periplasm), EC 1.6.5.3
   NADH [cytosol] + 2-Demethylmenaquinone 8 [cytosol] + H+ [extracellularC] -> NAD [cytosol] + 2-Demethylmenaquinol 8 [cytosol]

120. NADH dehydrogenase (demethylmenaquinone-8 & 2.8 protons), EC 1.6.5.3
   NADH [cytosol] + 3.8 H+ [cytosol] + 2-Demethylmenaquinone 8 [cytosol] -> NAD [cytosol] + 2-Demethylmenaquinol 8 [cytosol] + 2.8 H+ [extracellularC]

121. t_Menaquinone 8
   Menaquinone 8 [boundary] <-> Menaquinone 8 [cytosol]

122. NADH dehydrogenase (menaquinone-8 & 3 protons) (periplasm), EC 1.6.5.3
   NADH [cytosol] + 4 H+ [cytosol] + Menaquinone 8 [cytosol] -> NAD [cytosol] + Menaquinol 8 [cytosol] + 3 H+ [extracellularC]

123. NADH dehydrogenase (menaquinone-8 & 2 protons), EC 1.6.5.3
   NADH [cytosol] + 3 H+ [cytosol] + Menaquinone 8 [cytosol] -> NAD [cytosol] + Menaquinol 8 [cytosol] + 2 H+ [extracellularC]

124. t_Ubiquinone-8
   Ubiquinone-8 [boundary] <-> Ubiquinone-8 [cytosol]

125. t_2-Oxobutyrate
   2-Oxobutyrate [boundary] <-> 2-Oxobutyrate [cytosol]

126. t_3MOP
   3MOP [boundary] <-> 3MOP [cytosol]

127. t_Neu5Ac
   Neu5Ac [boundary] <-> Neu5Ac [cytosol]

128. t_Glycerol-3-phosphate
   Glycerol-3-phosphate [boundary] <-> Glycerol-3-phosphate [cytosol]

129. t_H+
   H+ [boundary] <-> H+ [cytosol]

130. t_Nicotinamide ribonucleotide
   Nicotinamide ribonucleotide [boundary] <-> Nicotinamide ribonucleotide [cytosol]

131. t_PAN
   PAN [boundary] <-> PAN [cytosol]

132. t_Pyridoxal phosphate
   Pyridoxal phosphate [boundary] <-> Pyridoxal phosphate [cytosol]

133. t_Zn2+
   Zn2+ [boundary] <-> Zn2+ [cytosol]

134. t_1,2-Diacyl-sn-glycerol dioctadecanoyl
   1,2-Diacyl-sn-glycerol dioctadecanoyl [boundary] <-> 1,2-Diacyl-sn-glycerol dioctadecanoyl [cytosol]

135. t_meso-2,6-Diaminopimelate
   meso-2,6-Diaminopimelate [boundary] <-> meso-2,6-Diaminopimelate [cytosol]

136. t_L-Serine
   L-Serine [boundary] <-> L-Serine [cytosol]

137. t_D-Fructose
   D-Fructose [boundary] <-> D-Fructose [cytosol]

138. t_D-Mannose
   D-Mannose [boundary] <-> D-Mannose [cytosol]

139. t_beta D-Galactose
   beta D-Galactose [boundary] <-> beta D-Galactose [cytosol]

140. t_Arabinan
   Arabinan [boundary] <-> Arabinan [cytosol]

141. t_Starch
   Starch [boundary] <-> Starch [cytosol]

142. t_octanoate
   octanoate [boundary] <-> octanoate [cytosol]

143. t_Melibiose
   Melibiose [boundary] <-> Melibiose [cytosol]

144. t_Linolenate
   Linolenate [boundary] <-> Linolenate [cytosol]

145. t_Amylose
   Amylose [boundary] <-> Amylose [cytosol]

146. t_Linoleate
   Linoleate [boundary] <-> Linoleate [cytosol]

147. t_Raffinose_Melitose
   Melitose [boundary] <-> Melitose [cytosol]

148. t_Isovaleric_acid
   Isovaleric acid [boundary] <-> Isovaleric acid [cytosol]

149. t_H2O2
   H2O2 [boundary] <-> H2O2 [cytosol]

150. t_Nitric_oxide
   NO [boundary] <-> NO [cytosol]

151. NADH dehydrogenase (ubiquinone-8 & 3 protons) (periplasm), EC 1.6.5.3
   NADH [cytosol] + 4 H+ [cytosol] + Ubiquinone-8 [cytosol] -> NAD [cytosol] + Ubiquinol-8 [cytosol] + 3 H+ [extracellularC]

152. NADH:ubiquinone oxidoreductase, EC 1.6.5.3, 1.6.99.3
   QH2 [cytosol] -> Q [cytosol] + 2 H+ [extracellularC]

153. NADH dehydrogenase (ubiquinone-8 & 4 protons), EC 1.6.5.3
   NADH [cytosol] + 5 H+ [cytosol] + Ubiquinone-8 [cytosol] -> NAD [cytosol] + Ubiquinol-8 [cytosol] + 4 H+ [extracellularC]

154. NADH dehydrogenase (methylmenaquinone-7 & 4 protons), EC 1.6.5.3
   NADH [cytosol] + 5 H+ [cytosol] + methylmenaquinone 7 [cytosol] -> NAD [cytosol] + methymenaquinol 7 [cytosol] + 4 H+ [extracellularC]

155. NADH dehydrogenase (ubiquinone-8 & 3.5 protons), EC 1.6.5.3
   NADH [cytosol] + 4.5 H+ [cytosol] + Ubiquinone-8 [cytosol] -> NAD [cytosol] + Ubiquinol-8 [cytosol] + 3.5 H+ [extracellularC]

156. t_Sulfite
   Sulfite [boundary] <-> Sulfite [cytosol]

Subsystem: Transport